Clusters of the STRING functional association network
Organism: Glycine max

Mixed, incl. Leucine-rich repeats, typical (most populated) subfamily, and Response to symbiotic fungus: GLYMA_U006000, GLYMA_U002400, LOC100797738, A0A0R0FSE4, A0A0R0GKL0, A0A0R0HI53, A0A0R0ITA4, A0A0R0K0N4, I1JXB6_SOYBN, I1K192_SOYBN, I1LEK4_SOYBN, I1MSJ8_SOYBN, K7K174_SOYBN, K7K7H6_SOYBN, K7LKZ1_SOYBN, K7MGA8_SOYBN, K7MQJ2_SOYBN
Mixed, incl. Translation elongation factor, IF5A, hypusine site, and Response to symbiotic fungus: GLYMA_U006000, GLYMA_U002400, LOC100797738, A0A0R0FSE4, A0A0R0ITA4, A0A0R0K0N4, I1K192_SOYBN, I1MSJ8_SOYBN, K7K174_SOYBN, K7K7H6_SOYBN, K7MGA8_SOYBN, K7MQJ2_SOYBN
Mixed, incl. Translation elongation factor, IF5A, hypusine site, and Response to symbiotic fungus: LOC100797738, A0A0R0FSE4, I1MSJ8_SOYBN, K7K174_SOYBN, K7K7H6_SOYBN
Mixed, incl. Disease resistance protein, RPW8-like, and Response to symbiotic fungus: A0A0R0ITA4, A0A0R0K0N4, I1K192_SOYBN, K7MGA8_SOYBN, K7MQJ2_SOYBN
Mixed, incl. Leucine rich repeat 4, and mRNA cis splicing, via spliceosome: A0A0R0FSA9, A0A0R0JRY9, A0A0R0KCP0, I1MH53_SOYBN, K7MHT2_SOYBN
Mixed, incl. Leucine rich repeat 4, and Leucine-rich repeats, typical (most populated) subfamily: A0A0R0FSA0, A0A0R0FZQ5, A0A0R0GEL6, A0A0R0GVT2, A0A0R0LEE9, I1JWQ3_SOYBN, I1KCZ0_SOYBN, I1MEU5_SOYBN, K7MHT5_SOYBN, K7MI91_SOYBN
Mixed, incl. Apical plasma membrane, and Leucine rich repeat 4: A0A0R0GVT2, A0A0R0LEE9, I1KCZ0_SOYBN, K7MHT5_SOYBN, K7MI91_SOYBN
Mixed, incl. mRNA cis splicing, via spliceosome, and Receptor-like protein 23-like: A0A0R0G127, A0A0R0GG04, A0A0R0GLR1, C6ZS10_SOYBN, I1L1F6_SOYBN
Leucine Rich repeats (2 copies), and Leucine-rich repeats, typical (most populated) subfamily: A0A0R0FSI0, A0A0R0G546, K7K166_SOYBN, K7K405_SOYBN, K7MHT4_SOYBN
Mixed, incl. AAA domain, and Leucine-rich repeats, typical (most populated) subfamily: LOC100799057, A0A0R0HI05, A0A0R0L144, C6FF63_SOYBN, I1K044_SOYBN, I1L4P0_SOYBN, I1N313_SOYBN, K7LKY4_SOYBN
Mixed, incl. Disease resistance protein, RPW8-like, and Leucine rich repeat 4: A0A0R0F820, A0A0R0FZJ2, A0A0R0KE09, I1K225_SOYBN, I1MVE1_SOYBN, K7MTC9_SOYBN
Mixed, incl. Leucine-rich repeats, typical (most populated) subfamily, and Leucine Rich repeat: GLYMA_U043600, GLYMA_U006100, LOC100799184, A0A0R0G957, A0A0R0I4W8, A0A0R0J326, C6ZS02_SOYBN, I1J534_SOYBN, I1MMT6_SOYBN, I1NHK5_SOYBN, K7KFI4_SOYBN
Mixed, incl. Response to symbiotic fungus, and Leucine rich repeat 4: LOC100799184, A0A0R0G957, A0A0R0J326, I1MMT6_SOYBN, I1NHK5_SOYBN
Leucine Rich repeat, and Leucine-rich repeats, typical (most populated) subfamily: GLYMA_U043600, GLYMA_U006100, A0A0R0I4W8, I1J534_SOYBN, K7KFI4_SOYBN
mRNA decay by 5 to 3 exoribonuclease, and Diphosphoinositol polyphosphate phosphohydrolase-like, NUDIX domain: A0A0R0EHG3, A0A0R0EI21, A0A0R0F5Y7, A0A0R0FN75, A0A0R0FR01, A0A0R0G8N1, A0A0R0GTG6, A0A0R0HW67, A0A0R0IW79, LOC100777839, A0A0R0J6N9, A0A0R0JBP7, LOC100796205, A0A0R0LFP2, C6SZ12_SOYBN, C6T9S3_SOYBN, C6TF29_SOYBN, C6TGP5_SOYBN, C6THS8_SOYBN, I1J6S1_SOYBN, I1J869_SOYBN, I1JD09_SOYBN, I1JDX2_SOYBN, I1JDY5_SOYBN, I1JDY8_SOYBN, I1JF56_SOYBN, I1JHV6_SOYBN, I1JKA6_SOYBN, I1JKB0_SOYBN, I1JQ51_SOYBN, I1JW36_SOYBN, I1KID0_SOYBN, I1KID2_SOYBN, I1L069_SOYBN, I1L1R7_SOYBN, I1L435_SOYBN, I1LMB6_SOYBN, I1LU97_SOYBN, I1M039_SOYBN, I1M0Q4_SOYBN, I1M733_SOYBN, I1MFV0_SOYBN, I1MIP6_SOYBN, I1MZF1_SOYBN, I1N6C7_SOYBN, I1NAR0_SOYBN, K7KKK6_SOYBN, K7KR13_SOYBN, K7KRE3_SOYBN, K7L547_SOYBN, K7LCG7_SOYBN, K7LFC2_SOYBN, K7LG71_SOYBN, K7LQE4_SOYBN, K7LQN0_SOYBN, K7LVS5_SOYBN, K7MC53_SOYBN, K7MEI0_SOYBN, K7N0H4_SOYBN, K7N4B9_SOYBN
Mixed, incl. Leucine-rich repeats, typical (most populated) subfamily, and C-JID domain: A0A0R0F4P6, A0A0R0FSX4, A0A0R0G3X2, A0A0R0GRU2, A0A0R0L5W8, I1JCK2_SOYBN, I1NDZ9_SOYBN, K7L6W0_SOYBN, K7M198_SOYBN, K7MQ74_SOYBN
Mixed, incl. C-JID domain, and Leucine-rich repeats, typical (most populated) subfamily: A0A0R0G3X2, A0A0R0L5W8, I1JCK2_SOYBN, K7M198_SOYBN, K7MQ74_SOYBN
Mixed, incl. Leucine-rich repeats, typical (most populated) subfamily, and Detection of hormone stimulus: A0A0R0FWE4, A0A0R0G198, A0A0R0GIG3, A0A0R0I7A3, K7MDD5_SOYBN
mRNA decay by 5 to 3 exoribonuclease, and Diphosphoinositol polyphosphate phosphohydrolase-like, NUDIX domain: A0A0R0EHG3, A0A0R0EI21, A0A0R0F5Y7, A0A0R0FN75, A0A0R0FR01, A0A0R0G8N1, A0A0R0GTG6, A0A0R0HW67, A0A0R0IW79, LOC100777839, A0A0R0J6N9, A0A0R0JBP7, LOC100796205, A0A0R0LFP2, C6SZ12_SOYBN, C6T9S3_SOYBN, C6TF29_SOYBN, C6TGP5_SOYBN, C6THS8_SOYBN, I1J6S1_SOYBN, I1J869_SOYBN, I1JD09_SOYBN, I1JDY5_SOYBN, I1JDY8_SOYBN, I1JF56_SOYBN, I1JHV6_SOYBN, I1JKA6_SOYBN, I1JKB0_SOYBN, I1JQ51_SOYBN, I1JW36_SOYBN, I1KID0_SOYBN, I1KID2_SOYBN, I1L069_SOYBN, I1L1R7_SOYBN, I1L435_SOYBN, I1LMB6_SOYBN, I1M039_SOYBN, I1M0Q4_SOYBN, I1M733_SOYBN, I1MFV0_SOYBN, I1MIP6_SOYBN, I1MZF1_SOYBN, I1N6C7_SOYBN, I1NAR0_SOYBN, K7KKK6_SOYBN, K7KR13_SOYBN, K7KRE3_SOYBN, K7LCG7_SOYBN, K7LFC2_SOYBN, K7LG71_SOYBN, K7LQN0_SOYBN, K7LVS5_SOYBN, K7MC53_SOYBN, K7MEI0_SOYBN, K7N0H4_SOYBN
Mixed, incl. Powdery mildew resistance protein, RPW8 domain, and Receptor-like protein 23-like: A0A0R0G0H2, LOC100782169, A0A0R0KJW6, I1J939_SOYBN, I1LDJ4_SOYBN
Mixed, incl. Leucine-rich repeats, typical (most populated) subfamily, and Receptor-like protein 23-like: A0A0R0GEF7, A0A0R0J352, I1LID2_SOYBN, I1LXK4_SOYBN, K7MRM6_SOYBN
mRNA decay by 5 to 3 exoribonuclease, and Diphosphoinositol polyphosphate phosphohydrolase-like, NUDIX domain: A0A0R0EHG3, A0A0R0EI21, A0A0R0F5Y7, A0A0R0FN75, A0A0R0FR01, A0A0R0G8N1, A0A0R0GTG6, A0A0R0HW67, A0A0R0IW79, LOC100777839, A0A0R0J6N9, A0A0R0JBP7, LOC100796205, C6SZ12_SOYBN, C6T9S3_SOYBN, C6TF29_SOYBN, C6TGP5_SOYBN, C6THS8_SOYBN, I1J6S1_SOYBN, I1J869_SOYBN, I1JD09_SOYBN, I1JDY5_SOYBN, I1JDY8_SOYBN, I1JF56_SOYBN, I1JHV6_SOYBN, I1JKA6_SOYBN, I1JKB0_SOYBN, I1JQ51_SOYBN, I1JW36_SOYBN, I1KID0_SOYBN, I1KID2_SOYBN, I1L069_SOYBN, I1L1R7_SOYBN, I1LMB6_SOYBN, I1M039_SOYBN, I1M0Q4_SOYBN, I1MFV0_SOYBN, I1MZF1_SOYBN, I1NAR0_SOYBN, K7KKK6_SOYBN, K7KR13_SOYBN, K7KRE3_SOYBN, K7LCG7_SOYBN, K7LFC2_SOYBN, K7LG71_SOYBN, K7LQN0_SOYBN, K7LVS5_SOYBN, K7MC53_SOYBN, K7MEI0_SOYBN, K7N0H4_SOYBN
Mixed, incl. C-JID domain, and Peptide receptor activity: A0A0R0FP46, A0A0R0J3U6, A0A0R0LCQ5, I1J8P2_SOYBN, K7KIX8_SOYBN
Mixed, incl. pH reduction, and Leucine rich repeat 4: A0A0R0FRM6, A0A0R0FZS5, A0A0R0G1Y5, A0A0R0IZG8, K7N1J0_SOYBN
Receptor-like protein 23-like, and Leucine rich repeat: LOC106794149, A0A0R0GXW8, A0A0R0KYJ2, A0A368UGY4, I1N0E2_SOYBN, K7K3C8_SOYBN
mRNA decay by 5 to 3 exoribonuclease, and Lsm14-like, N-terminal: A0A0R0EHG3, A0A0R0EI21, A0A0R0F5Y7, A0A0R0FN75, A0A0R0FR01, A0A0R0G8N1, A0A0R0GTG6, A0A0R0HW67, A0A0R0IW79, LOC100777839, A0A0R0J6N9, LOC100796205, C6SZ12_SOYBN, C6T9S3_SOYBN, C6TF29_SOYBN, C6TGP5_SOYBN, C6THS8_SOYBN, I1J6S1_SOYBN, I1J869_SOYBN, I1JDY5_SOYBN, I1JDY8_SOYBN, I1JF56_SOYBN, I1JKA6_SOYBN, I1JKB0_SOYBN, I1JQ51_SOYBN, I1JW36_SOYBN, I1KID0_SOYBN, I1KID2_SOYBN, I1L069_SOYBN, I1L1R7_SOYBN, I1LMB6_SOYBN, I1M0Q4_SOYBN, I1MFV0_SOYBN, I1MZF1_SOYBN, I1NAR0_SOYBN, K7KKK6_SOYBN, K7KR13_SOYBN, K7KRE3_SOYBN, K7LCG7_SOYBN, K7LFC2_SOYBN, K7LG71_SOYBN, K7LVS5_SOYBN, K7MC53_SOYBN, K7MEI0_SOYBN, K7N0H4_SOYBN
Disease resistance protein, RPW8-like, and Tyrosine-protein kinase, active site: A0A0R0FS91, A0A0R0G3Q3, I1K223_SOYBN, I1MW11_SOYBN, I1N913_SOYBN, K7KEW4_SOYBN
mRNA decay by 5 to 3 exoribonuclease, and Lsm14-like, N-terminal: A0A0R0EI21, A0A0R0F5Y7, A0A0R0FN75, A0A0R0FR01, A0A0R0HW67, A0A0R0IW79, LOC100777839, A0A0R0J6N9, LOC100796205, C6SZ12_SOYBN, C6T9S3_SOYBN, C6TF29_SOYBN, C6TGP5_SOYBN, I1J6S1_SOYBN, I1J869_SOYBN, I1JDY5_SOYBN, I1JDY8_SOYBN, I1JF56_SOYBN, I1JKA6_SOYBN, I1JKB0_SOYBN, I1JQ51_SOYBN, I1JW36_SOYBN, I1KID0_SOYBN, I1KID2_SOYBN, I1L069_SOYBN, I1L1R7_SOYBN, I1LMB6_SOYBN, I1MFV0_SOYBN, I1MZF1_SOYBN, I1NAR0_SOYBN, K7KKK6_SOYBN, K7KR13_SOYBN, K7LCG7_SOYBN, K7LFC2_SOYBN, K7LG71_SOYBN, K7LVS5_SOYBN, K7MC53_SOYBN, K7MEI0_SOYBN, K7N0H4_SOYBN
Leucine rich repeat 4, and Disease resistance protein, RPW8-like: A0A0R0FSB5, A0A0R0G173, LOC106798139, I1MW14_SOYBN, K7L1P2_SOYBN
BspA type Leucine rich repeat region, and Leucine Rich repeat: A0A0R0FQ61, A0A0R0FRD2, A0A0R0FS17, A0A0R0G1D2, K7LF49_SOYBN
Mixed, incl. Receptor-like protein 23-like, and Leucine-rich repeat 2: A0A0R0F288, A0A0R0FPY0, A0A0R0FSN4, A0A0R0FSQ9, A0A0R0FSW0, LOC100813639, A0A0R0FYG0, A0A0R0G182, LOC100811174, A0A0R0GIZ8, A0A0R0KNY5, LOC102664945, A0A0R0LIQ4, A0A368UGU8, LOC102663061, I1K773_SOYBN, I1KST1_SOYBN, I1LBP0_SOYBN, I1MC87_SOYBN, I1MNY0_SOYBN, K7K392_SOYBN, K7KHJ8_SOYBN, K7KSQ0_SOYBN, K7KWG5_SOYBN
Mixed, incl. Leucine-rich repeat 2, and Receptor-like protein 23-like: A0A0R0F288, A0A0R0FSW0, LOC100813639, A0A0R0FYG0, A0A0R0G182, LOC100811174, A0A0R0GIZ8, A0A0R0KNY5, A0A0R0LIQ4, LOC102663061, I1K773_SOYBN, I1KST1_SOYBN, I1MNY0_SOYBN, K7KWG5_SOYBN
Leucine Rich repeat, and Pollen receptor-like kinase 1-6/SFR4-like: A0A0R0F288, A0A0R0FSW0, LOC102663061, I1MNY0_SOYBN, K7KWG5_SOYBN
mRNA decay by 5 to 3 exoribonuclease, and Lsm14-like, N-terminal: A0A0R0EI21, A0A0R0F5Y7, A0A0R0FN75, A0A0R0HW67, A0A0R0IW79, A0A0R0J6N9, C6SZ12_SOYBN, C6T9S3_SOYBN, C6TF29_SOYBN, C6TGP5_SOYBN, I1J6S1_SOYBN, I1J869_SOYBN, I1JDY5_SOYBN, I1JDY8_SOYBN, I1JF56_SOYBN, I1JKA6_SOYBN, I1JKB0_SOYBN, I1JQ51_SOYBN, I1JW36_SOYBN, I1KID0_SOYBN, I1KID2_SOYBN, I1L069_SOYBN, I1L1R7_SOYBN, I1MFV0_SOYBN, I1NAR0_SOYBN, K7KKK6_SOYBN, K7KR13_SOYBN, K7LCG7_SOYBN, K7LFC2_SOYBN, K7LG71_SOYBN, K7LVS5_SOYBN, K7MC53_SOYBN, K7MEI0_SOYBN, K7N0H4_SOYBN
Mixed, incl. Leucine-rich repeats, typical (most populated) subfamily, and Receptor-like protein 23-like: A0A0R0FYG0, A0A0R0G182, LOC100811174, A0A0R0GIZ8, I1K773_SOYBN, I1KST1_SOYBN
mRNA decay by 5 to 3 exoribonuclease: A0A0R0F5Y7, A0A0R0FN75, A0A0R0HW67, A0A0R0IW79, A0A0R0J6N9, C6SZ12_SOYBN, C6T9S3_SOYBN, C6TF29_SOYBN, C6TGP5_SOYBN, I1JF56_SOYBN, I1JKA6_SOYBN, I1JKB0_SOYBN, I1JQ51_SOYBN, I1KID0_SOYBN, I1KID2_SOYBN, I1L069_SOYBN, I1L1R7_SOYBN, I1MFV0_SOYBN, I1NAR0_SOYBN, K7KKK6_SOYBN, K7KR13_SOYBN, K7LCG7_SOYBN, K7LG71_SOYBN, K7LVS5_SOYBN, K7MC53_SOYBN, K7MEI0_SOYBN, K7N0H4_SOYBN
Mixed, incl. Receptor-like protein 23-like, and Leucine Rich repeat: A0A0R0FPY0, A0A0R0FSQ9, I1LBP0_SOYBN, K7K392_SOYBN, K7KSQ0_SOYBN
mRNA decay by 5 to 3 exoribonuclease: A0A0R0FN75, C6SZ12_SOYBN, C6T9S3_SOYBN, C6TF29_SOYBN, C6TGP5_SOYBN, I1JKA6_SOYBN, I1JQ51_SOYBN, I1KID0_SOYBN, I1L069_SOYBN, I1MFV0_SOYBN, K7KKK6_SOYBN, K7KR13_SOYBN, K7LCG7_SOYBN, K7LVS5_SOYBN, K7MEI0_SOYBN, K7N0H4_SOYBN
Mixed, incl. Ethylene-responsive protein kinase Le-CTR1, and Detection of hormone stimulus: A0A0R0FRN7, A0A0R0G0B8, I1N7J0_SOYBN, I1NGL1_SOYBN, I1NIC7_SOYBN, K7KLU1_SOYBN
mRNA decay by 5 to 3 exoribonuclease: C6SZ12_SOYBN, C6TF29_SOYBN, C6TGP5_SOYBN, I1JKA6_SOYBN, I1JQ51_SOYBN, I1KID0_SOYBN, I1L069_SOYBN, I1MFV0_SOYBN, K7KR13_SOYBN, K7LVS5_SOYBN, K7N0H4_SOYBN
